Organism: Mus musculus (translated from human by orthology)

Regulation collected from pathway and interaction resources:
Foxp3 (Forkhead box protein P3) regulates transcription of [this gene product] [HTRIdb; PMID 20554955]

Target: Trav13n-4
Identifier: A0A075B635